Oxidative Phosphorylation in Cloacibacillus porcorum CL 84
Subsystem of EMBL GEMs Cloacibacillus porcorum CL 84, a genome-scale metabolic model of Cloacibacillus porcorum CL 84. It holds 3 reactions and 4 genes.
The model file names no subsystems; reactions are grouped by the subsystem or pathway that their identifiers have in BiGG, VMH, KEGG or MetaCyc, so a group may be only a fragment of its pathway.

1. Calcium transport via ABC system, EC 3.6.3.8
   ATP [cytosol] + H2O [cytosol] + Calcium [extracellular space] → ADP [cytosol] + Calcium [cytosol] + H+ [cytosol] + Phosphate [cytosol]
   Genes: BED41_RS01585 [WP_066742212_1]

2. Glucose dehydrogenase (ubiquinone-8 as acceptor) (periplasm)
   Ubiquinone-8 [cytosol] + D-Glucose [periplasm] + H2O [periplasm] → Ubiquinol-8 [cytosol] + D-Gluconate [periplasm] + H+ [periplasm]
   Genes: WP_066748854.1

3. Thioredoxin reductase (NADPH), EC 1.8.1.9
   H+ + NADPH + Oxidized thioredoxin → NADP+ + Reduced thioredoxin  (cytosol)
   Genes: trxB [WP_066744240_1] or BED41_RS11200 [WP_066746184_1]